Organism: Lotus japonicus
Source: MapMan bin assignment (PLAZA 5.0)

Genes assigned to this bin (3):
- Lj1g0015953
- Lj1g0020719
- Lj2g0010786

MapMan bin: Nucleotide metabolism > purines > salvage pathway > adenine phosphoribosyltransferase
Identifier: 6.1.3.1
Parent bin: Nucleotide metabolism > purines > salvage pathway
